Organism: Noviherbaspirillum saxi. Proteins placed by automatic annotation (unreviewed entries).

Sub-pathway: D-alanine from L-alanine
Step 1 of 1: alanine racemase (EC 5.1.1.1). Genes: alr (D3871_07955, A0A3A3FQW7), alr (D3871_03765, A0A3A3G6H6)
  L-alanine = D-alanine [RHEA:20249]

Pathway: D-alanine biosynthesis (amino-acid biosynthesis) in Noviherbaspirillum saxi.
